A KEGG organism pathway
Organism: Scytonema sp. HK-05 (Prokaryotes > Bacteria > Cyanobacteriota > Scytonema)
The steps and any description are KEGG's general ones. This genome's genes are matched to them by orthology.

[Genes]
* SAMD_32400: peptidase M15D vanX D-ala-D-ala dipeptidase [K08641; EC 3.4.13.22]
* ddl (SAMD_13690): D-alanyl-alanine synthetase A [K01921; EC 6.3.2.4]
* SAMD_30990: alanine racemase [K01775; EC 5.1.1.1]
* SAMD_54620: UDP-N-acetylmuramoylalanyl-D-glutamyl-2,6-diaminopimelate--D-alanyl-D-alanyl ligase [K01929; EC 6.3.2.10]
* mraY (SAMD_24940): phospho-N-acetylmuramoyl-pentapeptide transferase [K01000; EC 2.7.8.13]
* SAMD_63120: UDP-N-acetylglucosamine--N-acetylmuramyl-(pentapeptide) pyrophosphoryl-undecaprenol N-acetylglucosamine transferase [K02563; EC 2.4.1.227]
* SAMD_43570: peptidase M15B and M15C, D,D-carboxypeptidase VanY/endolysin [K07260; EC 3.4.17.14]

This pathway is Vancomycin resistance - Scytonema sp. HK-05.
KEGG pathway scyt01502
Class: Human Diseases > Drug resistance: antimicrobial

Vancomycin (VCM) is a glycopeptide antibiotic agent that inhibits the synthesis of peptidolgycan in the production of bacterial cell walls. It is active in most Gram-positive bacteria and acts by binding to the D-Ala-D-Ala C-terminus of pentapeptide, thus blocking the addition of subunits to the peptidoglycan backbone. The resistance to VCM was first described among enterococci in the late 1980s in Europe. Subsequently, vancomycin-resistant enteococci (VRE) have been observed in many countries. The genes encoding resistance are carried on plasmids that can tranfer themselves from cell to cell and on tranponsons that can jump from plamids to the chromosome. Up to now, at least six resistance operon types are characterized, namely VanA, VanB, VanC, VanD, VanE and VanG. The VanA and VanB operons are detected on plasmids or in the chromosome, whereas the rest are found in the chromosome. In addition, Streptomyces, which is non-pathogenic, non-glycopeptide-producing actinomycete, also shows high-level resistance to VCM. In Streptomyces, novel genes (vanK and vanJ) are characterized with no counterparts found in the resistance clusters of pathogenic bacteria. The expression of vancomycin resistance pathway is induced by the VanS-VanR two component system, and D-Ala-D-Lac or D-Ala-D-Ser dipsipeptides are formed in place of D-Ala-D-Ala dipeptide. Thus, VCM cannot bind to pentadepsipeptide[D-Lac] or pentadepsipeptide[D-Ser]. The D-Ala-D-Lac variation shows high levels of resistance to VCM, especially in VanA type, wheras the D-Ala-D-Ser variation shows low levels of resistance. The modified pepidoglycan can interact with cross-linking enzymes (PBPs), thus cell wall is successfully formed.
